Organism: Medicago truncatula
Source: MapMan bin assignment (PLAZA 5.0)

Genes assigned to this bin (1):
- Medtr7g098900

MapMan bin: Protein homeostasis > ubiquitin-proteasome system > ubiquitin-fold protein conjugation > Cullin-based ubiquitylation complexes > CUL4-DDB1 E3 ubiquitin ligase complexes > substrate adaptor activities > substrate adaptor (OZS3)
Identifier: 19.2.2.8.3.4.1
Parent bin: Protein homeostasis > ubiquitin-proteasome system > ubiquitin-fold protein conjugation > Cullin-based ubiquitylation complexes > CUL4-DDB1 E3 ubiquitin ligase complexes > substrate adaptor activities
